Organism: Citrus clementina

Inferred computationally, by protein orthology, from the curated rice pathway; names of forms and residue numbers follow that pathway's proteins.

Steps:

(1) 3-phosphoshikimate 1-carboxyvinyltransferase
Equation: IPPP + FAPP → geranylgeranyl diphosphate + PPi
Compartment: plastid stroma
Catalysed by: 3-phosphoshikimate 1-carboxyvinyltransferase, geranylgeranyl diphosphate synthase activity (EC 2.5.1.29)
Where:
  IPPP = isopentenyl diphosphate(3-)
  FAPP = 2-trans,6-trans-farnesyl diphosphate(3-)
  geranylgeranyl diphosphate = 2-trans,6-trans,10-trans-geranylgeranyl diphosphate
  3-phosphoshikimate 1-carboxyvinyltransferase = any of LOC18047603, LOC18050982

Members (2): LOC18047603, LOC18050982

Name of the pathway: Geranylgeranyldiphosphate biosynthesis II (plastidic)
Plant Reactome R-CCL-1119545; GO: geranylgeranyl diphosphate biosynthetic process (GO:0033386)

Part of: Secondary metabolism